# Phytohormone action > signalling peptides > NCRP (non-cysteine-rich-peptide) category > PNP-peptide activity > PNP precursor polypeptide

Organism: Oryza sativa ssp. indica
Source: MapMan bin assignment (PLAZA 5.0)

Genes assigned to this bin (5):
OsR498G0613213400.01 OsR498G0816343000.01 OsR498G0917666300.01 OsR498G0917667700.01 OsR498G0917668100.01

Identifier: 11.10.1.12.1
Parent bin: Phytohormone action > signalling peptides > NCRP (non-cysteine-rich-peptide) category > PNP-peptide activity
